Selenocysteinyl-tRNA(Sec) biosynthesis in Sinobacterium caligoides

Class: Aminoacyl-tRNA biosynthesis. Proteins placed by automatic annotation (unreviewed entries).

Sub-pathway: L-seryl-tRNA(Sec) from L-serine and tRNA(Sec)
Step 1 of 1: serine--tRNA ligase (EC 6.1.1.11). Genes: serS (EDC56_0061, A0A3N2DZ47)
  tRNA(Ser) + L-serine + ATP = L-seryl-tRNA(Ser) + AMP + diphosphate + H(+) [RHEA:12292]
  tRNA(Sec) + L-serine + ATP = L-seryl-tRNA(Sec) + AMP + diphosphate + H(+) [RHEA:42580]
